AGORA2 Edwardsiella tarda 080813: Alanine and aspartate metabolism
Organism: Edwardsiella tarda 080813
11 reactions and 14 genes.

reaction | equation | compartment | EC | gene rule | PMID
L-alanine dehydrogenase | L-alanine + Water + Nicotinamide adenine dinucleotide => proton + Nicotinamide adenine dinucleotide - reduced + Ammonium + Pyruvate | cytosol | 1.4.1.1 | 667120.5.1126.peg | -
Alanine Racemase | L-alanine <=> D-alanine | cytosol | 5.1.1.1 | 667120.5.811.peg | -
D-alanine--D-alanine ligase (EC 6.3.2.4) | 2 D-alanine + ATP => ADP + D-Alanyl-D-alanine + proton + hydrogenphosphate | cytosol | 6.3.2.4 | - | -
D-Amino acid dehydrogenase | D-alanine + Flavin adenine dinucleotide oxidized + Water => Flavin adenine dinucleotide reduced + Ammonium + Pyruvate | cytosol | 1.4.99.1 | ETEE_RS15745 | -
Argininosuccinate Lyase | N(omega)-(L-Arginino)succinate <=> L-arginine + Fumarate | cytosol | 4.3.2.1 | 667120.5.2771_25.peg or 667120.5.3215_25.peg or 667120.5.3803_26.peg | -
Argininosuccinate Synthase | L-aspartate + ATP + L-citrulline => AMP + N(omega)-(L-Arginino)succinate + proton + Diphosphate | cytosol | 6.3.4.5 | 667120.5.3802_23.peg | -
Asparagine Synthase (Glutamine-Hydrolysing) | L-aspartate + ATP + L-glutamine + Water => AMP + L-asparagine + L-glutamate + proton + Diphosphate | cytosol | 6.3.5.4 | 667120.5.1134_11.peg | -
L-Asparagine Amidohydrolase / Cyanoamino Acid Metabolism / Nitrogen Metabolism Ec:3.5.1.1 Ec:3.5.1.38 | L-asparagine + Water => L-aspartate + Ammonium | cytosol | 3.5.1.38 | 667120.5.3425_15.peg or 667120.5.649_15.peg | -
asparagine synthetase | L-aspartate + ATP + Ammonium => AMP + L-asparagine + proton + Diphosphate | cytosol | 6.3.1.1 | 667120.5.3828.peg | -
L-aspartase | L-aspartate => Fumarate + Ammonium | cytosol | 4.3.1.1 | aspA [ETEE_RS09385] | -
Aspartate Transaminase | 2-Oxoglutarate + L-aspartate <=> L-glutamate + Oxaloacetate | cytosol | 2.6.1.1 | 667120.5.2821.peg or 667120.5.3237.peg | -

Genes: 667120.5.1126.peg, 667120.5.811.peg, 667120.5.2771_25.peg, 667120.5.3215_25.peg, 667120.5.3803_26.peg, 667120.5.3802_23.peg, 667120.5.1134_11.peg, 667120.5.3828.peg, aspA, 667120.5.2821.peg, 667120.5.3237.peg, ETEE_RS15745, 667120.5.3425_15.peg, 667120.5.649_15.peg